Hydrogen sulfide biosynthesis in Caenimonas koreensis DSM 17982

Class: Sulfur metabolism. Proteins placed by automatic annotation (unreviewed entries).

Sub-pathway: sulfite from sulfate
Step 1 of 3: sulfate adenylyltransferase (EC 2.7.7.4). Genes: cysD (GHT07_02850, A0A844AZE6)
  sulfate + ATP + H(+) = adenosine 5'-phosphosulfate + diphosphate [RHEA:18133]
Step 1 of 3: sulfate adenylyltransferase (EC 2.7.7.4); adenylyl-sulfate kinase (EC 2.7.1.25). Genes: cysN (GHT07_02845, A0A844AYR1)
  sulfate + ATP + H(+) = adenosine 5'-phosphosulfate + diphosphate [RHEA:18133]
  adenosine 5'-phosphosulfate + ATP = 3'-phosphoadenylyl sulfate + ADP + H(+) [RHEA:24152]
